Organism: Nocardiopsis alborubida. Proteins placed by automatic annotation (unreviewed entries).

Other members. Genes: HGB44_29145 (A0A7X6MHH5)

Pathway: protein glycosylation (protein modification) in Nocardiopsis alborubida.
